EMBL GEMs Lactobacillus capillatus DSM 19910: genome-scale metabolic model of Lactobacillus capillatus DSM 19910
Built automatically with CarveMe from the RefSeq genome (Machado et al. 2018, PMID 30192979).

The model has 1187 reactions, 890 metabolites and 525 genes. Metabolites by compartment: cytosol 635, extracellular space 138, periplasm 117.
The model file names no subsystems; reactions are grouped by the subsystem or pathway that their identifiers have in BiGG, VMH, KEGG or MetaCyc, so a group may be only a fragment of its pathway.

Subsystems (reactions, genes):
- Exchange and demand reactions: 138, 0
- Cell Envelope Biosynthesis: 110, 38
- Glycerophospholipid metabolism: 91, 9
- Cofactor and Prosthetic Group Biosynthesis: 80, 57
- Transport: 79, 79
- Transport, Inner Membrane: 70, 28
- Nucleotide Salvage Pathway: 66, 33
- Alternate Carbon Metabolism: 60, 46
- Transport, Outer Membrane Porin: 52, 2
- Transport, extracellular: 32, 20
- Arginine and proline metabolism: 23, 14
- Methionine Metabolism: 23, 12
- Purine and Pyrimidine Biosynthesis: 22, 26
- Inorganic Ion Transport and Metabolism: 21, 8
- Tyrosine, Tryptophan, and Phenylalanine Metabolism: 19, 18
- Glycolysis / Gluconeogenesis: 18, 23
- Valine, leucine, and isoleucine metabolism: 15, 10
- Membrane Lipid Metabolism: 14, 11
- Amino acids and related molecules: 13, 11
- Threonine and Lysine Metabolism: 13, 12
- Reactions with no subsystem: 12, 9
- Cysteine Metabolism: 11, 9
- Pyruvate metabolism: 10, 10
- Histidine metabolism: 10, 12
- Folate Metabolism: 10, 6
- Transport, Outer Membrane: 9, 2
- Citric Acid Cycle: 9, 7
- Oxidative Phosphorylation: 9, 10
- Nucleotides and nucleic acids: 8, 6
- Carbohydrates and related molecules: 8, 6
- Pentose phosphate pathway: 8, 10
- Glycine and Serine Metabolism: 8, 8
- Sterol Biosynthesis: 6, 3
- Alanine and Aspartate Metabolism: 5, 6
- Pyrimidine metabolism: 5, 3
- Aromatic Compounds Degradation, Toluene Pathway: 4, 2
- Butanoate metabolism: 4, 2
- Fatty Acid Metabolism: 4, 0
- Lipopolysaccharide Biosynthesis / Recycling: 4, 0
- Nucleotide Metabolism: 3, 3
- Murein Recycling: 3, 1
- TCA cycle: 3, 3
- Membrane bioenergetics: 3, 4
- Glutamate metabolism: 3, 4
- Murein Biosynthesis: 3, 4
- Anaplerotic Reactions: 3, 5
- Methylglyoxal Metabolism: 2, 3
- ATP-driven transport: 2, 4
- Alternate Carbon and Nitrogen source, Amines and Polyamines Metabolism: 2, 0
- Aromatic Compound degradation: 2, 0
- Purine metabolism: 2, 1
- Folate biosynthesis: 2, 2
- Riboflavin metabolism: 2, 2
- Polyprenyl Metabolism: 2, 1
- NAD Metabolism: 2, 2
- Nitrogen metabolism: 2, 0
- Biomass and maintenance functions: 2, 3
- Amino Acid Metabolism: 2, 1
- Glycine, serine, alanine, and threonine metabolism: 2, 1
- Carbohydrate Metabolism: 1, 1
- Alternate Carbon, Butanediol Metabolism: 1, 4
- Pyruvate Met: 1, 1
- Nucleotides: 1, 1
- Purine metabolism (De novo): 1, 2
- Stickland Reaction: 1, 1
- Phenylalanine, tyrosine and tryptophan biosynthesis: 1, 2
- Coenzymes and prosthetic groups: 1, 1
- Other Amino Acid Metabolism: 1, 1
- Glycerolipid metabolism: 1, 1
- Fatty acid activation: 1, 1
- Fructose and mannose metabolism: 1, 1
- Phosphate and sulfur: 1, 0
- Energy Metabolism: 1, 0
- Galactose metabolism: 1, 1
- Glycine, serine and threonine metabolism: 1, 0
- One carbon pool by folate: 1, 0
- Glyoxylate Metabolism: 1, 1
- Glyoxylate and dicarboxylate metabolism: 1, 0
- Glutathione metabolism: 1, 1
- Central Metabolism: 1, 1
- Starch and sucrose metabolism: 1, 2
- Nicotinate and nicotinamide metabolism: 1, 2
- Photorespiration/Glyoxylate Degredation: 1, 0
- Respiration: 1, 1
- Vitamins and Cofactor Biosynthesis: 1, 1
- Pyridoxine Metabolism: 1, 0
- Raffinose Metabolism: 1, 1
- Alanine, aspartate and glutamate metabolism: 1, 0
- FUM transport: 1, 0
- SUC transport: 1, 0
- Lipopolysaccharide biosynthesis: 1, 1
- Cofactor and Prosthetic Group Metabolism: 1, 2
- Nucleotide interconversion: 1, 0
- Thiamine metabolism: 1, 0
- Tryptophan metabolism: 1, 1
- Aminosugar metabolism: 1, 1

Biomass reaction Biomass reaction: 0.000215957 10-Formyltetrahydrofolate + 0.497466 L-Alanine + 0.000215957 S-Adenosyl-L-methionine + 0.286451 L-Arginine + 0.233442 L-Asparagine + 0.233442 L-Aspartate + 52.4155 ATP + 0.00504062 Calcium + 0.00504062 Chloride + 0.000557809 Coenzyme A + 9.68419e-05 Co2+ + 0.129292 CTP + 0.000686609 Cu2+ + 0.0886878 L-Cysteine + 0.0253397 DATP + 0.0261638 DCTP + 0.0261638 DGTP + 0.0253397 DTTP + 0.000215957 Flavin adenine dinucleotide oxidized + 0.00650293 Fe2+ + 0.00756142 Fe3+ + 0.254849 L-Glutamine + 0.254849 L-Glutamate + 0.59329 Glycine + 0.208303 GTP + 47.0666 H2O + 0.0917461 L-Histidine + 0.281354 L-Isoleucine + 0.189029 Potassium + 0.436303 L-Leucine + 0.332324 L-Lysine + 0.148832 L-Methionine + 0.00840103 Magnesium + 0.000215957 5,10-Methylenetetrahydrofolate + 0.000669178 Mn2+ + 9.68419e-05 Menaquinol 8 + 0.00177318 Nicotinamide adenine dinucleotide + 0.000432883 Nicotinamide adenine dinucleotide phosphate + 0.179414 L-Phenylalanine + 0.214074 L-Proline + 0.000215957 Pyridoxal 5'-phosphate + 0.000215957 Riboflavin + 0.208977 L-Serine + 0.004201 Sulfate + 0.000215957 5,6,7,8-Tetrahydrofolate + 0.000215957 Thiamine diphosphate + 0.245675 L-Threonine + 0.0550478 L-Tryptophan + 0.133541 L-Tyrosine + 0.0968419 Undecaprenyl-diphospho-N-acetylmuramoyl-(N-acetylglucosamine)-L-ala-D-glu-meso-2,6-diaminopimeloyl-D-ala-D-ala + 0.139553 UTP + 0.409798 L-Valine + 0.000330231 Zinc => 52.2462 ADP + 52.2462 H+ + 52.242 Phosphate + 0.749462 Diphosphate